One subsystem of Gut microbiome atlas model msp_1017, a genome-scale metabolic model of unclassified Agathobaculum (metagenomic species pangenome msp_1017): 3 reactions.
The model file names no subsystems; reactions are grouped by the subsystem or pathway that their identifiers have in BiGG, VMH, KEGG or MetaCyc, so a group may be only a fragment of its pathway.

1. D-Fructose-6-phosphate D-erythrose-4-phosphate-lyase, EC 4.1.2.9, 4.1.2.22
   Phosphate + H+ + D-fructose-6-phosphate → H2O + Acetylphosphate + D-Erythrose4-phosphate  (cytosol)

2. D-Fructose 6-phosphate:D-glyceraldehyde-3-phosphate glycolaldehyde, EC 2.2.1.1
   D-fructose-6-phosphate + Glyceraldehyde3-phosphate ⇌ D-Xylulose5-phosphate + D-Erythrose4-phosphate  (cytosol)

3. Sedoheptulose 1,7-bisphosphate D-glyceraldehyde-3-phosphate-lyase, EC 4.1.2.13
   Sedoheptulose 1,7-bisphosphate ⇌ Glycerone-phosphate + D-Erythrose4-phosphate  (cytosol)

Subsystem: Carbon fixation in photosynthetic organisms